Thhalv10001974m.g targets
Eutrema salsugineum, PlantRegMap

Method: promoter scan with the factor's binding motif, no further support

Genes with the motif in their promoter (316):
Thhalv10002098m.g Thhalv10028445m.g Thhalv10003523m.g Thhalv10022565m.g Thhalv10021740m.g Thhalv10012406m.g Thhalv10026016m.g Thhalv10002412m.g Thhalv10006239m.g Thhalv10020548m.g Thhalv10019637m.g Thhalv10002656m.g Thhalv10001104m.g Thhalv10017074m.g Thhalv10025575m.g Thhalv10026151m.g Thhalv10008117m.g Thhalv10021932m.g Thhalv10024760m.g Thhalv10023968m.g Thhalv10005387m.g Thhalv10019521m.g Thhalv10001000m.g Thhalv10016586m.g Thhalv10029046m.g
Thhalv10009567m.g Thhalv10005504m.g Thhalv10003077m.g Thhalv10014998m.g Thhalv10014351m.g Thhalv10028524m.g Thhalv10007269m.g Thhalv10012974m.g Thhalv10005831m.g Thhalv10014414m.g Thhalv10006660m.g Thhalv10011259m.g Thhalv10022948m.g Thhalv10023621m.g Thhalv10011508m.g Thhalv10008154m.g Thhalv10004360m.g Thhalv10027665m.g Thhalv10003285m.g Thhalv10014500m.g Thhalv10001178m.g Thhalv10014323m.g Thhalv10029490m.g Thhalv10002424m.g Thhalv10010715m.g
Thhalv10011553m.g Thhalv10029012m.g Thhalv10026989m.g Thhalv10001971m.g Thhalv10016615m.g Thhalv10014503m.g Thhalv10000433m.g Thhalv10029517m.g Thhalv10021143m.g Thhalv10003994m.g Thhalv10019930m.g Thhalv10028394m.g Thhalv10027670m.g Thhalv10012391m.g Thhalv10015843m.g Thhalv10015786m.g Thhalv10002717m.g Thhalv10020842m.g Thhalv10006477m.g Thhalv10025308m.g Thhalv10011119m.g Thhalv10002755m.g Thhalv10006215m.g Thhalv10026167m.g Thhalv10017962m.g
Thhalv10005710m.g Thhalv10006677m.g Thhalv10007747m.g Thhalv10019398m.g Thhalv10028069m.g Thhalv10001744m.g Thhalv10015708m.g Thhalv10029493m.g Thhalv10005330m.g Thhalv10018712m.g Thhalv10026831m.g Thhalv10012264m.g Thhalv10008501m.g Thhalv10012150m.g Thhalv10015668m.g Thhalv10026089m.g Thhalv10024250m.g Thhalv10016956m.g Thhalv10013861m.g Thhalv10005289m.g Thhalv10002663m.g Thhalv10010607m.g Thhalv10015011m.g Thhalv10006085m.g Thhalv10008905m.g
Thhalv10007614m.g Thhalv10016717m.g Thhalv10019827m.g Thhalv10001767m.g Thhalv10004782m.g Thhalv10014782m.g Thhalv10015968m.g Thhalv10009303m.g Thhalv10024063m.g Thhalv10017606m.g Thhalv10021839m.g Thhalv10008592m.g Thhalv10026690m.g Thhalv10010406m.g Thhalv10019390m.g Thhalv10027126m.g Thhalv10007960m.g Thhalv10011820m.g Thhalv10024214m.g Thhalv10002892m.g Thhalv10008290m.g Thhalv10020440m.g Thhalv10021519m.g Thhalv10028211m.g Thhalv10001831m.g
Thhalv10017288m.g Thhalv10026874m.g Thhalv10002980m.g Thhalv10005747m.g Thhalv10008759m.g Thhalv10026930m.g Thhalv10016057m.g Thhalv10014011m.g Thhalv10002676m.g Thhalv10018453m.g Thhalv10029266m.g Thhalv10007131m.g Thhalv10017441m.g Thhalv10014702m.g Thhalv10002315m.g Thhalv10009277m.g Thhalv10017980m.g Thhalv10023854m.g Thhalv10006266m.g Thhalv10000392m.g Thhalv10008481m.g Thhalv10021122m.g Thhalv10009794m.g Thhalv10015023m.g Thhalv10007459m.g
Thhalv10029473m.g Thhalv10008507m.g Thhalv10013879m.g Thhalv10017004m.g Thhalv10015073m.g Thhalv10023666m.g Thhalv10019024m.g Thhalv10021446m.g Thhalv10016266m.g Thhalv10025843m.g Thhalv10008246m.g Thhalv10029396m.g Thhalv10005914m.g Thhalv10029186m.g Thhalv10015970m.g Thhalv10020428m.g Thhalv10022656m.g Thhalv10018282m.g Thhalv10018353m.g Thhalv10020509m.g Thhalv10010838m.g Thhalv10010128m.g Thhalv10007545m.g Thhalv10016562m.g Thhalv10027673m.g
Thhalv10008479m.g Thhalv10026278m.g Thhalv10013614m.g Thhalv10003850m.g Thhalv10002923m.g Thhalv10018420m.g Thhalv10019947m.g Thhalv10000909m.g Thhalv10018669m.g Thhalv10013907m.g Thhalv10024622m.g Thhalv10014844m.g Thhalv10011780m.g Thhalv10016607m.g Thhalv10011828m.g Thhalv10001400m.g Thhalv10021553m.g Thhalv10014966m.g Thhalv10006134m.g Thhalv10023627m.g Thhalv10004757m.g Thhalv10023274m.g Thhalv10024125m.g Thhalv10003430m.g Thhalv10015782m.g
Thhalv10002382m.g Thhalv10024621m.g Thhalv10008492m.g Thhalv10003946m.g Thhalv10003270m.g Thhalv10021183m.g Thhalv10000510m.g Thhalv10005763m.g Thhalv10024555m.g Thhalv10021121m.g Thhalv10021399m.g Thhalv10020855m.g Thhalv10001728m.g Thhalv10000471m.g Thhalv10026020m.g Thhalv10027053m.g Thhalv10005531m.g Thhalv10015720m.g Thhalv10027505m.g Thhalv10025847m.g Thhalv10013445m.g Thhalv10029170m.g Thhalv10003399m.g Thhalv10015473m.g Thhalv10016600m.g
Thhalv10008194m.g Thhalv10000588m.g Thhalv10010324m.g Thhalv10004072m.g Thhalv10015941m.g Thhalv10005104m.g Thhalv10024200m.g Thhalv10019160m.g Thhalv10004885m.g Thhalv10016968m.g Thhalv10000120m.g Thhalv10011807m.g Thhalv10025296m.g Thhalv10019638m.g Thhalv10014252m.g Thhalv10012991m.g Thhalv10003170m.g Thhalv10019698m.g Thhalv10007075m.g Thhalv10008026m.g Thhalv10000515m.g Thhalv10022504m.g Thhalv10021556m.g Thhalv10025998m.g Thhalv10010546m.g
Thhalv10003269m.g Thhalv10021569m.g Thhalv10004852m.g Thhalv10009013m.g Thhalv10010675m.g Thhalv10002778m.g Thhalv10013852m.g Thhalv10007466m.g Thhalv10000841m.g Thhalv10017711m.g Thhalv10025116m.g Thhalv10017096m.g Thhalv10026634m.g Thhalv10018391m.g Thhalv10022028m.g Thhalv10005889m.g Thhalv10022084m.g Thhalv10025713m.g Thhalv10006672m.g Thhalv10029300m.g Thhalv10011942m.g Thhalv10007327m.g Thhalv10014520m.g Thhalv10012168m.g Thhalv10004558m.g
Thhalv10011466m.g Thhalv10008483m.g Thhalv10008167m.g Thhalv10006901m.g Thhalv10013116m.g Thhalv10027177m.g Thhalv10021196m.g Thhalv10026789m.g Thhalv10022231m.g Thhalv10022244m.g Thhalv10009977m.g Thhalv10010177m.g Thhalv10002379m.g Thhalv10022856m.g Thhalv10017464m.g Thhalv10005154m.g Thhalv10020201m.g Thhalv10002605m.g Thhalv10016444m.g Thhalv10021570m.g Thhalv10003351m.g Thhalv10000919m.g Thhalv10022763m.g Thhalv10029115m.g Thhalv10021828m.g
Thhalv10007544m.g Thhalv10015539m.g Thhalv10002510m.g Thhalv10022958m.g Thhalv10004935m.g Thhalv10011597m.g Thhalv10014099m.g Thhalv10028867m.g Thhalv10005194m.g Thhalv10022986m.g Thhalv10012648m.g Thhalv10029056m.g Thhalv10018107m.g Thhalv10017864m.g Thhalv10012211m.g Thhalv10006291m.g
